UMP biosynthesis via salvage pathway in Leishmania braziliensis

Class: Pyrimidine metabolism. Proteins placed by automatic annotation (unreviewed entries).

Sub-pathway: UMP from uridine
Step 1 of 1: uridine/cytidine kinase (EC 2.7.1.48). Genes: LBRM_31_2760 (A4HJN1), LBRM_31_2810 (A4HJN5)
  cytidine + ATP = CMP + ADP + H(+) [RHEA:24674]
  uridine + ATP = UMP + ADP + H(+) [RHEA:16825]
